Organism: Geotalea uraniireducens Rf4. Proteins placed by automatic annotation (unreviewed entries).

Sub-pathway: L-threonine from L-aspartate
Step 1 of 5: aspartate kinase (EC 2.7.2.4). Genes: Gura_2318 (A5G3X9)
  L-aspartate + ATP = 4-phospho-L-aspartate + ADP [RHEA:23776]
Step 2 of 5: aspartate-semialdehyde dehydrogenase (EC 1.2.1.11). Genes: asd (Gura_1046, A5GAZ8), asd (Gura_1047, A5GAZ9)
  L-aspartate 4-semialdehyde + phosphate + NADP(+) = 4-phospho-L-aspartate + NADPH + H(+) [RHEA:24284]
Step 3 of 5: homoserine dehydrogenase (EC 1.1.1.3). Genes: Gura_2178 (A5G3J7)
  L-homoserine + NADP(+) = L-aspartate 4-semialdehyde + NADPH + H(+) [RHEA:15761]
Step 5 of 5: threonine synthase (EC 4.2.3.1). Genes: Gura_1892 (A5GF77)
  O-phospho-L-homoserine + H2O = L-threonine + phosphate [RHEA:10840]

Pathway: L-threonine biosynthesis (amino-acid biosynthesis) in Geotalea uraniireducens Rf4.
